LTBP1: predicted functional interactions
Reactome functional interaction network. Organism: Homo sapiens.

- LTBP1 has a predicted functional interaction (classifier score) with FBN1 (0.95).